Metabolic network seed_Seed190650_1 of Caulobacter vibrioides (strain ATCC 19089 / CIP 103742 / CB 15) (Caulobacter crescentus): one group of reactions.

- Pyridoxine 5-phosphate:oxygen oxidoreductase (rxn00209): pyridoxine 5'-phosphate + O2 => pyridoxal 5'-phosphate + H2O2 [cytoplasm]. Genes: peg.914
- Pyridoxamine-5'-phosphate:oxygen oxidoreductase (deaminating) (rxn00208): pyridoxamine 5'-phosphate + O2 + H2O => pyridoxal 5'-phosphate + NH4(+) + H2O2 [cytoplasm]. Genes: peg.914
- L-Valine:NAD+ oxidoreductase(deaminating) (rxn01045): NADH + H(+) + NH4(+) + 3-methyl-2-oxobutanoate <=> NAD(+) + L-valine + H2O [cytoplasm]. Genes: peg.2065
- glycine:lipoylprotein oxidoreductase (decarboxylating and acceptor-aminomethylating) (rxn06377): glycine + Lipoylprotein => CO2 + S Aminomethyldihydrolipoylprotein [cytoplasm]. Genes: peg.3326 and peg.3327
- L-glutamate:NAD+ oxidoreductase (deaminating) (rxn00182): NADH + 2-oxoglutarate + H(+) + NH4(+) <=> NAD(+) + L-glutamate + H2O [cytoplasm]. Genes: peg.87
- L-Alanine:NAD+ oxidoreductase (deaminating) (rxn00278): L-alanine + NAD(+) + H2O <=> NADH + H(+) + pyruvate + NH4(+) [cytoplasm]. Genes: peg.3548
- L-Aspartic acid:oxygen oxidoreductase (deaminating) (rxn00262): L-aspartate + O2 + H2O => oxaloacetate + NH4(+) + H2O2 [cytoplasm]. Genes: peg.2887
- L-Isoleucine:NAD+ oxidoreductase(deaminating) (rxn01573): NADH + (S)-3-methyl-2-oxopentanoate + H(+) + NH4(+) <=> L-isoleucine + NAD(+) + H2O [cytoplasm]. Genes: peg.2065
- L-leucine:NAD+ oxidoreductase (deaminating) (rxn00804): NADH + H(+) + 4-methyl-2-oxopentanoate + NH4(+) <=> L-leucine + NAD(+) + H2O [cytoplasm]. Genes: peg.2065
- L-aspartate:oxygen oxidoreductase (rxn00338): L-aspartate + O2 => Iminoaspartate + H2O2 [cytoplasm]. Genes: peg.2887

Group: Oxidoreductases: acting on the CH-NH2 group of donors (EC 1.4)
